Pathway: RNA degradation - Candidatus Methanosuratincola verstraetei
KEGG pathway mvj03018
Organism: Candidatus Methanosuratincola verstraetei (Prokaryotes > Archaea > Thermoproteota > Methanosuratincola)
Projected from a reference pathway through KEGG orthologs, so not all of it need apply to this organism.
Only part of this genome's gene assignments is listed here.
Class: Genetic Information Processing > Folding, sorting and degradation

## Genes
  eno (ACO0C9_06045): enolase 1/2/3 [K01689; EC 4.2.1.11]
  rrp4 (ACO0C9_02910): exosome complex component RRP4 [K03679]
  dnaK (ACO0C9_00370): molecular chaperone DnaK [K04043]
  rrp41 (ACO0C9_02905): exosome complex component RRP41 [K11600]
  rrp42 (ACO0C9_02900): exosome complex component RRP42 [K12589]
